One subsystem of 16bestgem Heterosigma akashiwo, a genome-scale metabolic model of Heterosigma akashiwo: 3 reactions and 8 genes.

1. L-Aspartate-4-semialdehyde:NADP+ oxidoreductase (phosphorylating)
   phosphate + NADP+ + L-aspartate 4-semialdehyde <-> L-aspartyl-4-phosphate + NADPH + H+  (cytosol)
   Genes: (H_akashiwo_Contig620_3_2 and H_akashiwo_Contig599_11_1) or (H_akashiwo_Contig58_35_1)

2. ATP:L-aspartate 4-phosphotransferase
   L-aspartate + ATP -> L-aspartyl-4-phosphate + ADP  (cytosol)
   Genes: (H_akashiwo_Contig894_6_1) or (H_akashiwo_Contig10_113_1 and H_akashiwo_Contig10_114_1) or (H_akashiwo_Contig10_113_1) or (H_akashiwo_Contig89_17_1)

3. 6-deoxy-5-ketofructose 1-phosphate synthase
   methylglyoxal + β-D-fructofuranose 1,6-bisphosphate -> D-glyceraldehyde 3-phosphate + 6-deoxy-5-ketofructose 1-phosphate  (cytosol)
   Genes: H_akashiwo_Contig910_10_1

Genes: H_akashiwo_Contig620_3_2, H_akashiwo_Contig599_11_1, H_akashiwo_Contig58_35_1, H_akashiwo_Contig894_6_1, H_akashiwo_Contig10_113_1, H_akashiwo_Contig10_114_1, H_akashiwo_Contig89_17_1, H_akashiwo_Contig910_10_1

Subsystem: 3-dehydroquinate biosynthesis II (archaea)